# Thiamine metabolism - Plasmodium coatneyi
KEGG pathway pcot00730
Organism: Plasmodium coatneyi (Eukaryotes > Protists > Alveolates > Apicomplexans)
Derived from the reference map by orthology, which does not show that the pathway is active here.
Class: Metabolism > Metabolism of cofactors and vitamins

Reactions:
- Thiamine => Thiamin diphosphate. ATP + Thiamine <=> AMP + Thiamin diphosphate (R00619, EC 2.7.6.2). Catalysed by thiamine pyrophosphokinase: PCOAH_00016770.
- 5-(2-Hydroxyethyl)-4-methylthiazole => 4-Methyl-5-(2-phosphooxyethyl)thiazole. ATP + 5-(2-Hydroxyethyl)-4-methylthiazole <=> ADP + 4-Methyl-5-(2-phosphooxyethyl)thiazole (R04448, EC 2.7.1.50). Catalysed by hydroxyethylthiazole kinase: PCOAH_00052710.
- Thiamin diphosphate => Thiamin triphosphate. Thiamin diphosphate + ADP <=> Thiamin triphosphate + AMP (R11319, EC 2.7.4.3). Catalysed by adenylate kinase: PCOAH_00011400, PCOAH_00011820, PCOAH_00022600.
- D-Glyceraldehyde 3-phosphate + Pyruvate => 1-Deoxy-D-xylulose 5-phosphate. Pyruvate + D-Glyceraldehyde 3-phosphate <=> 1-Deoxy-D-xylulose 5-phosphate + CO2 (R05636, EC 2.2.1.7). Catalysed by 1-deoxy-D-xylulose-5-phosphate synthase: PCOAH_00042240.
- [Enzyme]-cysteine + L-Cysteine => [Enzyme]-S-sulfanylcysteine. [Enzyme]-cysteine + L-Cysteine <=> [Enzyme]-S-sulfanylcysteine + L-Alanine (R07460, EC 2.8.1.7). Catalysed by cysteine desulfurase: PCOAH_00002780.
